# Quorum sensing - Thioploca ingrica
KEGG pathway tig02024
Organism: Thioploca ingrica (Prokaryotes > Bacteria > other Gammaproteobacteria > Thioploca)
Projected from a reference pathway through KEGG orthologs, so not all of it need apply to this organism.
Class: Cellular Processes > Cellular community - prokaryotes

[Genes]
THII_2390: RNA chaperone Hfq [K03666]
THII_3700: anthranilate synthase component I [K01657; EC 4.1.3.27]
THII_1977: anthranilate synthase component II [K01658; EC 4.1.3.27]
THII_2152: UDP-glucuronosyltransferase [K18101; EC 2.4.1.-]
THII_1040: metalloprotease [K01399; EC 3.4.24.26]
THII_2981: response regulator with CheY-like receiver, AAA-type ATPase, and DNA-binding domains [K07715]
THII_1570: transcriptional regulator [K07667]
THII_2774: extracellular ligand-binding receptor [K01999]
THII_2646: AMP-dependent synthetase and ligase [K01897; EC 6.2.1.3]
THII_0596: riboflavin biosynthesis protein RibD [K11752; EC 3.5.4.26, 1.1.1.193]
THII_2692: peptide ABC transporter substrate-binding protein [K02035]
THII_0682: glutathione ABC transporter permease [K02033]
THII_0681: binding-protein-dependent transporters inner membrane component [K02034]
THII_0727: 60Kd inner membrane protein [K03217]
THII_1865: peptidase S8 and S53, subtilisin, kexin, sedolisin [K14645; EC 3.4.21.-]
THII_2174: serine protease [K14645; EC 3.4.21.-]
THII_2725: preprotein translocase subunit SecE [K03073]
THII_3401: preprotein translocase subunit SecG [K03075]
THII_0292: preprotein translocase subunit SecY [K03076]
THII_1210: preprotein translocase [K03210]
THII_1380: preprotein translocase subunit SecA [K03070; EC 7.4.2.8]
THII_0780: signal recognition particle-docking protein FtsY [K03110]
THII_2597: protein export chaperone SecB [K03071]
THII_3074: signal recognition particle protein Srp54 [K03106; EC 3.6.5.4]
